Organism: Capsicum annuum
Source: MapMan bin assignment (PLAZA 5.0)

Genes assigned to this bin (2):
- CAN.G1379.39
- CAN.G1645.8

MapMan bin: Protein biosynthesis > aminoacyl-tRNA synthetase activities > glutamate-tRNA ligase
Identifier: 17.2.7
Parent bin: Protein biosynthesis > aminoacyl-tRNA synthetase activities
